Organism: Lentithecium fluviatile CBS 122367. Proteins placed by automatic annotation (unreviewed entries).

Other members. Genes: K458DRAFT_439396 (A0A6G1JJ19)

Pathway: pyridoxal 5'-phosphate salvage (cofactor metabolism) in Lentithecium fluviatile CBS 122367.
